Protein homeostasis > ubiquitin-proteasome system > ubiquitin-fold protein deconjugation > RUB deconjugation > deneddylase activities > hydrolase (UCH3)
Salvia bowleyana, MapMan bin assignment (PLAZA 5.0)

Identifier: 19.2.3.3.2.2
Parent bin: Protein homeostasis > ubiquitin-proteasome system > ubiquitin-fold protein deconjugation > RUB deconjugation > deneddylase activities

Genes assigned to this bin (1):
- SalBow7G0213
